Lysine biosynthesis - Streptomyces formicae
KEGG pathway sfk00300
Organism: Streptomyces formicae (Prokaryotes > Bacteria > Actinomycetota > Streptomyces)
Derived from the reference map by orthology, which does not show that the pathway is active here.
Class: Metabolism > Amino acid metabolism

Lysine biosynthesis, succinyl-DAP pathway, aspartate => lysine (module M00016, complete in this genome):
1) L-Aspartate => 4-Phospho-L-aspartate. ATP + L-Aspartate <=> ADP + 4-Phospho-L-aspartate (R00480, EC 2.7.2.4). Catalysed by aspartate kinase: KY5_4287.
2) 4-Phospho-L-aspartate => L-Aspartate 4-semialdehyde. L-Aspartate 4-semialdehyde + Orthophosphate + NADP+ <=> 4-Phospho-L-aspartate + NADPH + H+ (R02291, EC 1.2.1.11). Catalysed by aspartate-semialdehyde dehydrogenase: KY5_2777, KY5_4288.
3) L-Aspartate 4-semialdehyde => (2S,4S)-4-Hydroxy-2,3,4,5-tetrahydrodipicolinate. L-Aspartate 4-semialdehyde + Pyruvate <=> (2S,4S)-4-Hydroxy-2,3,4,5-tetrahydrodipicolinate + H2O (R10147, EC 4.3.3.7). Catalysed by 4-hydroxy-tetrahydrodipicolinate synthase: KY5_1832, KY5_2638, KY5_5872.
4) (2S,4S)-4-Hydroxy-2,3,4,5-tetrahydrodipicolinate => 2,3,4,5-Tetrahydrodipicolinate. 2,3,4,5-Tetrahydrodipicolinate + NAD+ + H2O <=> (2S,4S)-4-Hydroxy-2,3,4,5-tetrahydrodipicolinate + NADH + H+ (R04198, EC 1.17.1.8). Catalysed by 4-hydroxy-tetrahydrodipicolinate reductase: KY5_5867. Alternatively: 2,3,4,5-Tetrahydrodipicolinate + NADP+ + H2O <=> (2S,4S)-4-Hydroxy-2,3,4,5-tetrahydrodipicolinate + NADPH + H+ (R04199, EC 1.17.1.8). Catalysed by 4-hydroxy-tetrahydrodipicolinate reductase: KY5_5867.
5) 2,3,4,5-Tetrahydrodipicolinate => N-Succinyl-2-L-amino-6-oxoheptanedioate. Succinyl-CoA + 2,3,4,5-Tetrahydrodipicolinate + H2O <=> CoA + N-Succinyl-2-L-amino-6-oxoheptanedioate (R04365, EC 2.3.1.117). Catalysed by 2,3,4,5-tetrahydropyridine-2,6-dicarboxylate N-succinyltransferase: KY5_1836c.
6) N-Succinyl-2-L-amino-6-oxoheptanedioate <=> N-Succinyl-LL-2,6-diaminoheptanedioate. N-Succinyl-LL-2,6-diaminoheptanedioate + 2-Oxoglutarate <=> N-Succinyl-2-L-amino-6-oxoheptanedioate + L-Glutamate (R04475, EC 2.6.1.17). Catalysed by acetylornithine/N-succinyldiaminopimelate aminotransferase: KY5_1363c; N-succinyldiaminopimelate aminotransferase: KY5_4247c.
7) N-Succinyl-LL-2,6-diaminoheptanedioate => LL-2,6-Diaminoheptanedioate. N-Succinyl-LL-2,6-diaminoheptanedioate + H2O <=> Succinate + LL-2,6-Diaminoheptanedioate (R02734, EC 3.5.1.18). Catalysed by succinyl-diaminopimelate desuccinylase: KY5_0940c, KY5_5245.
8) LL-2,6-Diaminoheptanedioate <=> meso-2,6-Diaminoheptanedioate (R02735, EC 5.1.1.7). Catalysed by diaminopimelate epimerase: KY5_5920.
9) meso-2,6-Diaminoheptanedioate => L-Lysine. meso-2,6-Diaminoheptanedioate <=> L-Lysine + CO2 (R00451, EC 4.1.1.20). Catalysed by diaminopimelate decarboxylase: KY5_0402c, KY5_3259, KY5_5471.

Further reactions:
- 2-Oxoadipate <=> L-2-Aminoadipate. L-2-Aminoadipate + 2-Oxoglutarate <=> 2-Oxoadipate + L-Glutamate (R01939, EC 2.6.1.39). Catalysed by 2-aminoadipate transaminase: KY5_4552.
- meso-2,6-Diaminoheptanedioate => UDP-N-acetylmuramoyl-L-alanyl-gamma-D-glutamyl-meso-2,6-diaminopimelate. ATP + UDP-N-acetylmuramoyl-L-alanyl-D-glutamate + meso-2,6-Diaminoheptanedioate <=> ADP + Orthophosphate + UDP-N-acetylmuramoyl-L-alanyl-gamma-D-glutamyl-meso-2,6-diaminopimelate (R02788, EC 6.3.2.13). Catalysed by UDP-N-acetylmuramoyl-L-alanyl-D-glutamate--2,6-diaminopimelate ligase: KY5_2069c.
- UDP-N-acetylmuramoyl-L-alanyl-gamma-D-glutamyl-meso-2,6-diaminopimelate => UDP-N-acetylmuramoyl-L-alanyl-D-glutamyl-6-carboxy-L-lysyl-D-alanyl-D-alanine. ATP + UDP-N-acetylmuramoyl-L-alanyl-gamma-D-glutamyl-meso-2,6-diaminopimelate + D-Alanyl-D-alanine <=> ADP + Orthophosphate + UDP-N-acetylmuramoyl-L-alanyl-D-glutamyl-6-carboxy-L-lysyl-D-alanyl-D-alanine (R04617, EC 6.3.2.10). Catalysed by UDP-N-acetylmuramoyl-tripeptide--D-alanyl-D-alanine ligase: KY5_2068c.
- L-Homoserine <=> L-Aspartate 4-semialdehyde. L-Homoserine + NAD+ <=> L-Aspartate 4-semialdehyde + NADH + H+ (R01773, EC 1.1.1.3). Catalysed by homoserine dehydrogenase: KY5_5472.
- L-Homoserine <=> L-Aspartate 4-semialdehyde. L-Homoserine + NADP+ <=> L-Aspartate 4-semialdehyde + NADPH + H+ (R01775, EC 1.1.1.3). Catalysed by homoserine dehydrogenase: KY5_5472.

Modules complete in this genome:
- Lysine biosynthesis, succinyl-DAP pathway, aspartate => lysine (M00016)
